# Taurine and hypotaurine metabolism - Nakamurella multipartita
KEGG pathway nml00430
Organism: Nakamurella multipartita (Prokaryotes > Bacteria > Actinomycetota > Nakamurella)
Projected from a reference pathway through KEGG orthologs, so not all of it need apply to this organism.
Class: Metabolism > Metabolism of other amino acids

[Phosphate acetyltransferase-acetate kinase pathway, acetyl-CoA => acetate (module M00579, complete in this genome)]
Step 1: Acetyl-CoA <=> Acetyl phosphate. Acetyl-CoA + Orthophosphate <=> CoA + Acetyl phosphate (R00230, EC 2.3.1.8). Catalysed by phosphate acetyltransferase: Namu_0579.
Step 2: Acetyl phosphate <=> Acetate. ATP + Acetate <=> ADP + Acetyl phosphate (R00315, EC 2.7.2.1). Catalysed by acetate kinase: Namu_0580.

[Further reactions]
L-Cysteate => Taurine. L-Cysteate <=> Taurine + CO2 (R01682, EC 4.1.1.15). Catalysed by glutamate decarboxylase: Namu_5339.
L-Glutamate => 2-Oxoglutarate. L-Glutamate + NAD+ + H2O <=> 2-Oxoglutarate + Ammonia + NADH + H+ (R00243, EC 1.4.1.2). Catalysed by glutamate dehydrogenase: Namu_1819.
Taurine => Sulfoacetaldehyde. Taurine + H2O + 2 Ferricytochrome c <=> Sulfoacetaldehyde + Ammonia + 2 Ferrocytochrome c + 2 H+ (R01685, EC 1.4.2.-). Catalysed by taurine dehydrogenase small subunit: Namu_2636.
Taurine => 5-L-Glutamyl-taurine. (5-L-Glutamyl)-peptide + Taurine <=> Peptide + 5-L-Glutamyl-taurine (R01687, EC 2.3.2.2). Catalysed by gamma-glutamyltranspeptidase / glutathione hydrolase: Namu_2231, Namu_4908.
L-Alanine <=> Pyruvate. L-Alanine + NAD+ + H2O <=> Pyruvate + Ammonia + NADH + H+ (R00396, EC 1.4.1.1). Catalysed by alanine dehydrogenase: Namu_0568, Namu_4356.
3-Sulfino-L-alanine => Hypotaurine. 3-Sulfino-L-alanine <=> Hypotaurine + CO2 (R02466, EC 4.1.1.15). Catalysed by glutamate decarboxylase: Namu_5339.

[Modules complete in this genome]
Phosphate acetyltransferase-acetate kinase pathway, acetyl-CoA => acetate (M00579)
